A KEGG organism pathway
Organism: Neochlamydia sp. S13 (Prokaryotes > Bacteria > Chlamydiota > Neochlamydia)
Derived from the reference map by orthology, which does not show that the pathway is active here.

Reactions:
D-Glucose 1-phosphate => dTDP-glucose. dTTP + D-Glucose 1-phosphate <=> Diphosphate + dTDP-glucose (R02328, EC 2.7.7.24). Catalysed by glucose-1-phosphate thymidylyltransferase: NCS13_1_1592.
dTDP-glucose => dTDP-4-oxo-6-deoxy-D-glucose. dTDP-glucose <=> dTDP-4-oxo-6-deoxy-D-glucose + H2O (R06513, EC 4.2.1.46). Catalysed by dTDP-glucose 4,6-dehydratase: NCS13_1_1593.

This pathway is Acarbose and validamycin biosynthesis - Neochlamydia sp. S13.
KEGG pathway ney00525
Class: Metabolism > Biosynthesis of other secondary metabolites
